Organism: Fusobacterium polymorphum. Proteins placed by automatic annotation (unreviewed entries).

Sub-pathway: cob(II)yrinate a,c-diamide from sirohydrochlorin (anaerobic route)
Step 2 of 10: cobalt-factor II C(20)-methyltransferase (EC 2.1.1.151). Genes: cobI (CBG50_04755, A0A1Z3CGD8)
  Co-precorrin-2 + S-adenosyl-L-methionine = Co-precorrin-3 + S-adenosyl-L-homocysteine + H(+) [RHEA:17997]
Step 6 of 10: cobalt-precorrin-5B (C(1))-methyltransferase (EC 2.1.1.195). Genes: cbiD (CBG50_04715, A0A1Z3CGD0)
  Co-precorrin-5B + S-adenosyl-L-methionine = Co-precorrin-6A + S-adenosyl-L-homocysteine [RHEA:26285]
Step 10 of 10: cobyrinate a,c-diamide synthase (glutamine-hydrolyzing) (EC 6.3.5.11). Genes: cbiA (CBG50_04675, A0A1Z3CGE3)
  cob(II)yrinate + 2 L-glutamine + 2 ATP + 2 H2O = cob(II)yrinate a,c diamide + 2 L-glutamate + 2 ADP + 2 phosphate + 2 H(+) [RHEA:26289]

Sub-pathway: adenosylcobalamin from cob(II)yrinate a,c-diamide
Step 2 of 7: corrinoid adenosyltransferase (EC 2.5.1.17). Genes: CBG50_02850 (A0A0D6FUF2)
  2 cob(II)alamin + reduced [electron-transfer flavoprotein] + 2 ATP = 2 adenosylcob(III)alamin + 2 triphosphate + oxidized [electron-transfer flavoprotein] + 3 H(+) [RHEA:28671]
  2 cob(II)yrinate a,c diamide + reduced [electron-transfer flavoprotein] + 2 ATP = 2 adenosylcob(III)yrinate a,c-diamide + 2 triphosphate + oxidized [electron-transfer flavoprotein] + 3 H(+) [RHEA:11528]
Step 5 of 7: adenosylcobinamide-phosphate guanylyltransferase (EC 2.7.7.62); adenosylcobinamide kinase (EC 2.7.1.156). Genes: CBG50_04980 (A0A0D6G7P2)
  adenosylcob(III)inamide phosphate + GTP + H(+) = adenosylcob(III)inamide-GDP + diphosphate [RHEA:22712]
  adenosylcob(III)inamide + ATP = adenosylcob(III)inamide phosphate + ADP + H(+) [RHEA:15769]
  adenosylcob(III)inamide + GTP = adenosylcob(III)inamide phosphate + GDP + H(+) [RHEA:15765]
Step 7 of 7: adenosylcobinamide-GDP ribazoletransferase (EC 2.7.8.26). Genes: cobS (CBG50_04985, A0A1Z3CGI3)
  alpha-ribazole 5'-phosphate + adenosylcob(III)inamide-GDP = adenosylcob(III)alamin 5'-phosphate + GMP + H(+) [RHEA:23560]
  alpha-ribazole + adenosylcob(III)inamide-GDP = adenosylcob(III)alamin + GMP + H(+) [RHEA:16049]

Not placed at a step:
Other members. Genes: cobD (CBG50_04665, A0A1Z3CGB3), cobM (CBG50_04770, A0A1Z3CGE4), cobJ (CBG50_04815, A0A1Z3CGE9), cobK (CBG50_04820, A0A1Z3CGF7), cbiE (CBG50_04720, A0A1Z3CHC3), cbiT (CBG50_04730, A0A1Z3CIF7), cobQ (CBG50_04650, A0A1Z3CIS5), cobQ (CBG50_10750, A0A1Z3CJ96), cbiC (CBG50_04685, A0A246EE97)

Pathway: adenosylcobalamin biosynthesis (cofactor biosynthesis) in Fusobacterium polymorphum.
